Riboflavin/FAD biosynthesis in Arenibacter algicola SMS7

Genome GCF_002234495.1 (Bacteroidota); 9 of 12 orthologous groups present.

- ribA, GTP cyclohydrolase II (COG0807; EC 3.5.4.25): AREALGSMS7_RS20245 (WP_093979792.1, 380 aa)
  GTP + 4 H2O = 2,5-diamino-6-hydroxy-4-(5-phosphoribosylamino)-pyrimidine + formate + 2 phosphate + 3 H(+)
- ArfB, 2-amino-5-formylamino-6-ribosylaminopyrimidin-4-one 5'-monophosphate deformylase (COG1402; EC 3.5.1.102): AREALGSMS7_RS09910 (WP_093978231.1, 257 aa)
  2-amino-5-formylamino-6-(5-phospho-D-ribosylamino)pyrimidin-4(3H)-one + H2O = 2,5-diamino-6-(1-D-ribosylamino)pyrimidin-4(3H)-one 5'-phosphate + formate + H(+)
- RibD1, Diaminohydroxyphosphoribosylaminopyrimidine deaminase (COG0117; EC 3.5.4.26): AREALGSMS7_RS22855 (WP_093980708.1, 349 aa)
  2,5-diamino-6-hydroxy-4-(5-phosphoribosylamino)-pyrimidine + H2O + H(+) = 5-amino-6-(5-phospho-D-ribosylamino)uracil + NH4(+)
- RibD2, 5-amino-6-(5-phosphoribosylamino)uracil reductase (COG1985; EC 1.1.1.193): AREALGSMS7_RS22855 (WP_093980708.1, 349 aa)
  5-amino-6-(5-phospho-D-ribitylamino)uracil + NADP(+) = 5-amino-6-(5-phospho-D-ribosylamino)uracil + NADPH + H(+)
- RibB, 3,4-dihydroxy-2-butanone 4-phosphate synthase (COG0108; EC 4.1.99.12): AREALGSMS7_RS20245 (WP_093979792.1, 380 aa)
  D-ribulose 5-phosphate = (2S)-2-hydroxy-3-oxobutyl phosphate + formate + H(+)
- RibE, 6,7-dimethyl-8-ribityllumazine synthase (COG0054; EC 2.5.1.78): AREALGSMS7_RS13120 (WP_093978703.1, 159 aa)
  (2S)-2-hydroxy-3-oxobutyl phosphate + 5-amino-6-(D-ribitylamino)uracil = 6,7-dimethyl-8-(1-D-ribityl)lumazine + phosphate + 2 H2O + H(+)
- RibC, Riboflavin synthase (COG0307; EC 2.5.1.9): AREALGSMS7_RS06020 (WP_031445943.1, 196 aa)
  2 6,7-dimethyl-8-(1-D-ribityl)lumazine + H(+) = 5-amino-6-(D-ribitylamino)uracil + riboflavin
- RibF1, FAD synthase (COG0196; EC 2.7.7.2): AREALGSMS7_RS09170 (WP_093978113.1, 308 aa)
  FMN + ATP + H(+) = FAD + diphosphate
- RibL, FAD synthase (COG0615; EC 2.7.7.2): AREALGSMS7_RS19665 (WP_093979688.1, 183 aa)
  FMN + ATP + H(+) = FAD + diphosphate
Not found in this genome: gch3 (COG2429), RibCA (COG1731), RifK (COG1339)
